Gut microbiome atlas model msp_0915c: Phenylalanine metabolism
Organism: unclassified Candidatus Gastranaerophilales (metagenomic species pangenome msp_0915c)
5 reactions.
The model file names no subsystems; reactions are grouped by the subsystem or pathway that their identifiers have in BiGG, VMH, KEGG or MetaCyc, so a group may be only a fragment of its pathway.

1. L-Phenylalanine:2-oxoglutarate aminotransferase, EC 2.6.1.1, 2.6.1.1, 2.6.1.9, 2.6.1.5, 2.6.1.57, 2.6.1.58, 2.6.1.9
   2-Oxoglutarate + L-Phenylalanine <=> L-Glutamate + Phenylpyruvate  (cytosol)

2. 4-hydroxy-2-oxopentanoate pyruvate-lyase, EC 4.1.3.39
   Pyruvate + Acetaldehyde <=> 4-Hydroxy-2-oxovalerate  (cytosol)

3. S-Adenosyl-L-methionine:caffeoyl-CoA 3-O-methyltransferase, EC 2.1.1.104
   S-Adenosyl-L-methionine + Caffeoyl-CoA => S-Adenosyl-homocysteine + H+ + Feruloyl-CoA  (cytosol)

4. (S)-3-hydroxyacyl-CoA:NAD+ oxidoreductase, EC 1.1.1.35
   NADH + H+ + 3-Oxoadipyl-CoA => NAD + (3S)-3-Hydroxyadipyl-CoA  (cytosol)

5. (3S)-3-hydroxyacyl-CoA hydro-lyase, EC 4.2.1.17
   H2O + 5-Carboxy-2-pentenoyl-CoA => (3S)-3-Hydroxyadipyl-CoA  (cytosol)